Glycine, serine and threonine metabolism - Acidianus brierleyi
KEGG pathway abri00260
Organism: Acidianus brierleyi (Prokaryotes > Archaea > Thermoproteota > Acidianus)
The steps and any description are KEGG's general ones. This genome's genes are matched to them by orthology.
Only part of this genome's gene assignments is listed here.
Class: Metabolism > Amino acid metabolism

## Glycine cleavage system (module M00621, complete in this genome)
Step 1: Glycine + Lipoylprotein <=> [Protein]-S8-aminomethyldihydrolipoyllysine + CO2 (R03425, EC 1.4.4.2). Catalysed by glycine cleavage system P protein (glycine dehydrogenase) subunit 1: DFR85_10440; glycine cleavage system P protein (glycine dehydrogenase) subunit 2: DFR85_10445.
Step 2: [Protein]-S8-aminomethyldihydrolipoyllysine + Tetrahydrofolate <=> Dihydrolipoylprotein + 5,10-Methylenetetrahydrofolate + Ammonia (R04125, EC 2.1.2.10). Catalysed by glycine cleavage system T protein (aminomethyltransferase): gcvT (DFR85_10435).
Step 3: Dihydrolipoylprotein => Lipoylprotein. Dihydrolipoylprotein + NAD+ <=> Lipoylprotein + NADH + H+ (R03815, EC 1.8.1.4). Catalysed by dihydrolipoyl dehydrogenase: DFR85_02120, DFR85_09125, lpdA (DFR85_09320), DFR85_11405.
Step 4: From the substrate of step 2: Glycine + Tetrahydrofolate => Ammonia + 5,10-Methylenetetrahydrofolate. Glycine + Tetrahydrofolate + NAD+ <=> 5,10-Methylenetetrahydrofolate + Ammonia + CO2 + NADH + H+ (R01221, EC 1.4.1.27). Catalysed by glycine cleavage system P protein (glycine dehydrogenase) subunit 1: DFR85_10440; glycine cleavage system P protein (glycine dehydrogenase) subunit 2: DFR85_10445; dihydrolipoyl dehydrogenase: DFR85_02120, DFR85_09125, lpdA, DFR85_11405; glycine cleavage system T protein (aminomethyltransferase): gcvT; glycine cleavage system H protein: gcvH (DFR85_10430), gcvH (DFR85_11815), DFR85_12780.

## Threonine biosynthesis, aspartate => homoserine => threonine (module M00018, partly present)
Step 1: L-Aspartate => 4-Phospho-L-aspartate. Reaction R00480.
Step 2: 4-Phospho-L-aspartate => L-Aspartate 4-semialdehyde. L-Aspartate 4-semialdehyde + Orthophosphate + NADP+ <=> 4-Phospho-L-aspartate + NADPH + H+ (R02291, EC 1.2.1.11). Catalysed by aspartate-semialdehyde dehydrogenase: asd (DFR85_10635).
Step 3: L-Aspartate 4-semialdehyde <=> L-Homoserine. Reaction R01773 or R01775.
Step 4: L-Homoserine => O-Phospho-L-homoserine. ATP + L-Homoserine <=> ADP + O-Phospho-L-homoserine (R01771, EC 2.7.1.39). Catalysed by homoserine kinase: DFR85_06125.
Step 5: O-Phospho-L-homoserine => L-Threonine. O-Phospho-L-homoserine + H2O <=> L-Threonine + Orthophosphate (R01466, EC 4.2.3.1). Catalysed by threonine synthase: DFR85_05295.

## Further reactions
- Glycine <=> L-Serine. 5,10-Methylenetetrahydrofolate + Glycine + H2O <=> Tetrahydrofolate + L-Serine (R00945, EC 2.1.2.1). Catalysed by glycine hydroxymethyltransferase: DFR85_10230.
- 3-Phospho-D-glycerate <=> 3-Phosphonooxypyruvate. 3-Phospho-D-glycerate + NAD+ <=> 3-Phosphonooxypyruvate + NADH + H+ (R01513, EC 1.1.1.95). Catalysed by D-3-phosphoglycerate dehydrogenase / 2-oxoglutarate reductase: DFR85_10505.
- L-Serine => L-Tryptophan. L-Serine + Indoleglycerol phosphate <=> L-Tryptophan + D-Glyceraldehyde 3-phosphate + H2O (R02722, EC 4.2.1.20). Catalysed by tryptophan synthase alpha chain: DFR85_10580; tryptophan synthase beta chain: DFR85_07335.
- D-Glycerate => 2-Phospho-D-glycerate. D-Glycerate + ATP <=> 2-Phospho-D-glycerate + ADP (R08572, EC 2.7.1.165). Catalysed by glycerate 2-kinase: DFR85_09105.
- 2-Phospho-D-glycerate <=> 3-Phospho-D-glycerate (R01518, EC 5.4.2.11, 5.4.2.12). Catalysed by 2,3-bisphosphoglycerate-dependent phosphoglycerate mutase: DFR85_01320; 2,3-bisphosphoglycerate-independent phosphoglycerate mutase: DFR85_07960.

## Modules complete in this genome
- Glycine cleavage system (M00621)
